Lipoate biosynthesis in Aeromicrobium erythreum AR18

Genome GCF_001509405.1 (Actinomycetota); 2 of 3 orthologous groups present.

- LipA, Lipoate synthase (COG0320; EC 2.8.1.8): Aeryth_RS10875 (WP_236749723.1, 321 aa)
- LipB, Lipoate-protein ligase B (COG0321; EC 2.3.1.181): Aeryth_RS10850 (WP_236749722.1, 241 aa)
Not found in this genome: LplA (COG0095)
